# TGF-beta signaling pathway - Anopheles albimanus
KEGG pathway aali04350
Organism: Anopheles albimanus (Eukaryotes > Animals > Insects > Diptera)
Projected from a reference pathway through KEGG orthologs, so not all of it need apply to this organism.
Class: Environmental Information Processing > Signal transduction

The transforming growth factor-beta (TGF-beta) family members, which include TGF-betas, activins and bone morphogenetic proteins (BMPs), are structurally related secreted cytokines found in species ranging from worms and insects to mammals. A wide spectrum of cellular functions such as proliferation, apoptosis, differentiation and migration are regulated by TGF-beta family members. TGF-beta family member binds to the Type II receptor and recruits Type I, whereby Type II receptor phosphorylates and activates Type I. The Type I receptor, in turn, phosphorylates receptor-activated Smads ( R-Smads: Smad1, Smad2, Smad3, Smad5, and Smad8). Once phosphorylated, R-Smads associate with the co-mediator Smad, Smad4, and the heteromeric complex then translocates into the nucleus. In the nucleus, Smad complexes activate specific genes through cooperative interactions with other DNA-binding and coactivator (or co-repressor) proteins.

## Interactions and regulation (reference wiring, genes placed by orthology)
* dpp activates tkv/sax.
* tkv/sax activates Mad by phosphorylation.
* Fe3+ binds 118467822 [TF].
* 118457507 [GREM] inhibits dpp/gbb/118463178 [BMP7].
* sog inhibits dpp/gbb/118463178 [BMP7].
* Mad activates Med.
* rl inhibits Mad and Smox.
* Smox activates Med.
* babo activates Smox by phosphorylation.
* Smurf inhibits babo.
* The complex of Med + Smox activates 118463884 [RBL1].
* The complex of 118457673 [SKP1] + Cul1 + 118463432 [RBX1] inhibits Smox.
* HDAC1 inhibits Med.
* sax activates Smox by phosphorylation.
* Rho1 activates 118462151 [ROCK1].
* mts/Pp2A-29B activates S6k by dephosphorylation.

## Genes
* sog (118456666): dorsal-ventral patterning protein Sog-like [K04657]
* 118457507: uncharacterized protein LOC118457507 [K23318]
* dpp (118457608): protein decapentaplegic-like [K04662]
* 118467822: transferrin-like [K14736]
* gbb (118463133): protein 60A-like [K16621]
* 118463178: protein 60A-like [K16621]
* 118468625: LOW QUALITY PROTEIN: thrombospondin type-1 domain-containing protein 4-like [K23377]
* loh (118468629): thrombospondin type-1 domain-containing protein 4-like [K23377]
* tkv (118460806): bone morphogenetic protein receptor type-1B-like isoform X1 [K13578; EC 2.7.11.30]
* sax (118463651): activin receptor type-1-like isoform X1 [K04675; EC 2.7.11.30]
* babo (118458665): TGF-beta receptor type-1-like isoform X1 [K04674; EC 2.7.11.30]
* put (118463632): activin receptor type-2A-like [K13596; EC 2.7.11.30]
* Mad (118461475): protein mothers against dpp-like isoform X1 [K04676]
* Smox (118459132): mothers against decapentaplegic homolog 3-like [K23605]
* Med (118468295): mothers against decapentaplegic homolog 4-like isoform X1 [K04501]
* Smurf (118465576): E3 ubiquitin-protein ligase Smurf1-like isoform X1 [K04678; EC 2.3.2.26]
* 118463432: RING-box protein 1A [K03868; EC 2.3.2.32]
* Cul1 (118460843): cullin-1-like [K03347]
* 118457673: S-phase kinase-associated protein 1-like [K03094]
* rl (118467663): mitogen-activated protein kinase 1-like [K04371; EC 2.7.11.24]
* Rho1 (118467243): ras-like GTP-binding protein Rho1 isoform X1 [K04513]
* 118462151: rho-associated protein kinase 1-like [K04514; EC 2.7.11.39]
* Pp2A-29B (118456651): serine/threonine-protein phosphatase PP2A 65 kDa regulatory subunit-like isoform X1 [K03456]
* mts (118457175): serine/threonine-protein phosphatase PP2A [K04382; EC 3.1.3.16]
* S6k (118466728): ribosomal protein S6 kinase beta-2-like [K04688; EC 2.7.11.1]
* 118463884: retinoblastoma family protein-like isoform X1 [K04681]
* HDAC1 (118462589): histone deacetylase HDAC1 [K06067; EC 3.5.1.98]
